Phenylalanine, tyrosine and tryptophan biosynthesis in Pyrococcus sp. ST04
Subsystem of KBase model GCF_000263735.1, a genome-scale metabolic model of Pyrococcus sp. ST04. It holds 19 reactions and 18 genes.
The model file names no subsystems; reactions are grouped by the subsystem or pathway that their identifiers have in BiGG, VMH, KEGG or MetaCyc, so a group may be only a fragment of its pathway.

1. ATP:shikimate 3-phosphotransferase, EC 2.7.1.71
   ATP + Shikimate ⇌ ADP + H+ + 3-phosphoshikimate  (cytosol)
   Genes: PY04_RS08500

2. Phosphoenolpyruvate:3-phosphoshikimate 5-O-(1-carboxyvinyl)-transferase, EC 2.5.1.19
   Phosphoenolpyruvate + 3-phosphoshikimate ⇌ Phosphate + 5-O--1-Carboxyvinyl-3-phosphoshikimate  (cytosol)
   Genes: aroA [PY04_RS08460]

3. 5-O-(1-Carboxyvinyl)-3-phosphoshikimate phosphate-lyase (chorismate-forming), EC 4.2.3.5
   5-O--1-Carboxyvinyl-3-phosphoshikimate → Phosphate + Chorismate  (cytosol)
   Genes: aroC [PY04_RS08455]

4. Chorismate pyruvate-lyase (amino-accepting), EC 4.1.3.27
   L-Glutamine + Chorismate → Pyruvate + L-Glutamate + H+ + Anthranilate  (cytosol)
   Genes: PY04_RS08415 and PY04_RS08410

5. N-(5-Phospho-D-ribosyl)anthranilate:pyrophosphate phosphoribosyl-transferase, EC 2.4.2.18
   Anthranilate + PRPP → PPi + H+ + N-5-phosphoribosyl-anthranilate  (cytosol)
   Genes: trpD [PY04_RS08405]

6. N-(5-Phospho-beta-D-ribosyl)anthranilate ketol-isomerase, EC 5.3.1.24
   N-5-phosphoribosyl-anthranilate ⇌ 1-(2-carboxyphenylamino)-1-deoxyribulose 5-phosphate  (cytosol)
   Genes: PY04_RS08420

7. 1-(2-Carboxyphenylamino)-1-deoxy-D-ribulose-5-phosphate carboxy-lyase(cyclizing), EC 4.1.1.48
   H+ + 1-(2-carboxyphenylamino)-1-deoxyribulose 5-phosphate → H2O + CO2 + Indoleglycerol phosphate  (cytosol)
   Genes: trpC [PY04_RS08400]

8. (1S,2R)-1-C-(indol-3-yl)glycerol 3-phosphate D-glyceraldehyde-3-phosphate-lyase, EC 4.1.2.8, 4.2.1.20
   Indoleglycerol phosphate ⇌ Glyceraldehyde3-phosphate + indol  (cytosol)
   Genes: trpA [PY04_RS08430] and trpB [PY04_RS08425]

9. L-serine hydro-lyase (adding indole; L-tryptophan-forming), EC 4.2.1.122, 4.2.1.20
   L-Serine + indol → H2O + L-Tryptophan  (cytosol)
   Genes: trpA [PY04_RS08430] and trpB [PY04_RS08425]

10. chorismate pyruvate-lyase (amino-accepting; anthranilate-forming), EC 4.1.3.27
   NH3 + Chorismate → H2O + Pyruvate + H+ + Anthranilate  (cytosol)
   Genes: PY04_RS08415 and PY04_RS08410

11. Chorismate pyruvatemutase, EC 5.4.99.5
   Chorismate → Prephenate  (cytosol)

12. Prephenate:NAD+ oxidoreductase(decarboxylating), EC 1.3.1.12
   NAD + Prephenate → NADH + CO2 + p-hydroxyphenylpyruvate  (cytosol)
   Genes: PY04_RS08440

13. Prephenate:NADP+ oxidoreductase(decarboxylating), EC 1.3.1.13
   NADP + Prephenate → NADPH + CO2 + p-hydroxyphenylpyruvate  (cytosol)
   Genes: PY04_RS08440

14. prephenate hydro-lyase (decarboxylating; phenylpyruvate-forming), EC 4.2.1.51, 4.2.1.91
   H+ + Prephenate → H2O + CO2 + Phenylpyruvate  (cytosol)
   Genes: pheA [PY04_RS00940]

15. L-arogenate:2-oxoglutarate aminotransferase, EC 2.6.1.57, 2.6.1.78
   Oxaloacetate + Pretyrosine ⇌ L-Aspartate + Prephenate  (cytosol)
   Genes: PY04_RS06355 and PY04_RS08445

16. Shikimate:NADP+ 3-oxidoreductase, EC 1.1.1.25, 1.1.1.282
   NADP + Shikimate ⇌ NADPH + H+ + 3-Dehydroshikimate  (cytosol)
   Genes: PY04_RS08505

17. Phosphoenolpyruvate:D-erythrose-4-phosphate C-(1-carboxyvinyl)transferase (phosphate hydrolysing, 2-carboxy-2-oxoethyl-forming), EC 2.5.1.54, 4.1.2.15
   H2O + Phosphoenolpyruvate + D-Erythrose4-phosphate → Phosphate + DAHP  (cytosol)
   Genes: aroF [PY04_RS08520]

18. 2-Dehydro-3-deoxy-D-arabino-heptonate 7-phosphate phosphate-lyase (cyclyzing), EC 4.2.3.4
   DAHP → Phosphate + 5-Dehydroquinate  (cytosol)
   Genes: aroB [PY04_RS08515]

19. 3-Dehydroquinate hydro-lyase, EC 4.2.1.10
   5-Dehydroquinate → H2O + 3-Dehydroshikimate  (cytosol)
   Genes: aroD [PY04_RS08510]

Genes: trpA, trpB, PY04_RS08500, PY04_RS08440, aroB, PY04_RS08415, PY04_RS08410, PY04_RS08505, pheA, aroC, PY04_RS06355, PY04_RS08445, PY04_RS08420, trpD, aroA, aroD, aroF, trpC